# Exopolysaccharide biosynthesis - Ferrovum myxofaciens
KEGG pathway fmy00543
Organism: Ferrovum myxofaciens (Prokaryotes > Bacteria > Betaproteobacteria > Ferrovum)
The steps and any description are KEGG's general ones. This genome's genes are matched to them by orthology.
Class: Metabolism > Glycan biosynthesis and metabolism

Genes
- cysE (HO273_10335): serine O-acetyltransferase [K00640; EC 2.3.1.30]
- HO273_10980: glycosyltransferase family 2 protein [K16562; EC 2.4.-.-]
